Organism: Saitoella complicata NRRL Y-17804. Proteins placed by automatic annotation (unreviewed entries).

Sub-pathway: alpha-D-mannose 1-phosphate from D-fructose 6-phosphate
Step 1 of 2: mannose-6-phosphate isomerase (EC 5.3.1.8). Genes: G7K_1630-t1 (A0A0E9NC37), G7K_1671-t1 (A0A0E9NCA7)
  D-mannose 6-phosphate = D-fructose 6-phosphate [RHEA:12356]
Step 2 of 2: phosphomannomutase (EC 5.4.2.8). Genes: G7K_6166-t1 (A0A0E9NRM9)
  alpha-D-mannose 1-phosphate = D-mannose 6-phosphate [RHEA:11140]

Sub-pathway: GDP-alpha-D-mannose from alpha-D-mannose 1-phosphate (GTP route)
Step 1 of 1: mannose-1-phosphate guanylyltransferase (EC 2.7.7.13). Genes: G7K_5151-t1 (A0A0E9NMH1)
  alpha-D-mannose 1-phosphate + GTP + H(+) = GDP-alpha-D-mannose + diphosphate [RHEA:15229]

Pathway: GDP-alpha-D-mannose biosynthesis (nucleotide-sugar biosynthesis) in Saitoella complicata NRRL Y-17804.
